Isoprenoid biosynthesis in Sideroxydans lithotrophicus ES-1

Genome GCF_000025705.1 (Betaproteobacteria); 9 of 18 orthologous groups present.

- GlpA, Glycerol-3-phosphate dehydrogenase (COG0578; EC 1.1.5.3): SLIT_RS12300 (WP_013030582.1, 519 aa)
  a quinone + sn-glycerol 3-phosphate = dihydroxyacetone phosphate + a quinol
- GpsA, Glycerol-3-phosphate dehydrogenase (COG0240; EC 1.1.1.94): SLIT_RS13040 (WP_013030733.1, 329 aa), SLIT_RS15360 (WP_013030406.1, 304 aa)
  (1) sn-glycerol 3-phosphate + NAD(+) = dihydroxyacetone phosphate + NADH + H(+). (2) sn-glycerol 3-phosphate + NADP(+) = dihydroxyacetone phosphate + NADPH + H(+)
- Dxr, 1-deoxy-D-xylulose 5-phosphate reductoisomerase (COG0743; EC 1.1.1.267): SLIT_RS08225 (WP_013029776.1, 393 aa)
  2-C-methyl-D-erythritol 4-phosphate + NADP(+) = 1-deoxy-D-xylulose 5-phosphate + NADPH + H(+)
- IspA, Geranylgeranyl pyrophosphate synthase (COG0142; EC 2.5.1.10): SLIT_RS01575 (WP_041420721.1, 322 aa), SLIT_RS03505 (WP_013028843.1, 295 aa)
  isopentenyl diphosphate + (2E)-geranyl diphosphate = (2E,6E)-farnesyl diphosphate + diphosphate
- IspD, 2-C-methyl-D-erythritol 4-phosphate cytidylyltransferase (COG1211; EC 2.7.7.60): SLIT_RS11145 (WP_013030357.1, 226 aa)
  2-C-methyl-D-erythritol 4-phosphate + CTP + H(+) = 4-CDP-2-C-methyl-D-erythritol + diphosphate
- IspE, 4-diphosphocytidyl-2-C-methyl-D-erythritol 2-phosphate synthase (COG1947; EC 2.7.1.148): SLIT_RS11775 (WP_013030480.1, 293 aa)
  4-CDP-2-C-methyl-D-erythritol + ATP = 4-CDP-2-C-methyl-D-erythritol 2-phosphate + ADP + H(+)
- IspF, 2-C-methyl-D-erythritol 2,4-cyclodiphosphate synthase (COG0245; EC 4.6.1.12): SLIT_RS11140 (WP_013030356.1, 157 aa)
  4-CDP-2-C-methyl-D-erythritol 2-phosphate = 2-C-methyl-D-erythritol 2,4-cyclic diphosphate + CMP
- IspG, 4-hydroxy-3-methylbut-2-enyl diphosphate synthase IspG/GcpE (COG0821; EC 1.17.7.1;EC 1.17.7.3): SLIT_RS07025 (WP_013029549.1, 423 aa)
  (2E)-4-hydroxy-3-methylbut-2-enyl diphosphate + 2 oxidized [2Fe-2S]-[ferredoxin] + H2O = 2-C-methyl-D-erythritol 2,4-cyclic diphosphate + 2 reduced [2Fe-2S]-[ferredoxin] + H(+); (2E)-4-hydroxy-3-methylbut-2-enyl diphosphate + oxidized [flavodoxin] + H2O + 2 H(+) = 2-C-methyl-D-erythritol 2,4-cyclic diphosphate + reduced [flavodoxin]
- IspH, 4-Hydroxy-3-methylbut-2-enyl diphosphate reductase IspH (COG0761; EC 1.17.7.4): SLIT_RS10435 (WP_013030214.1, 309 aa)
  (1) isopentenyl diphosphate + 2 oxidized [2Fe-2S]-[ferredoxin] + H2O = (2E)-4-hydroxy-3-methylbut-2-enyl diphosphate + 2 reduced [2Fe-2S]-[ferredoxin] + 2 H(+). (2) dimethylallyl diphosphate + 2 oxidized [2Fe-2S]-[ferredoxin] + H2O = (2E)-4-hydroxy-3-methylbut-2-enyl diphosphate + 2 reduced [2Fe-2S]-[ferredoxin] + 2 H(+)
Not found in this genome: DAK1 (COG2376), GldA (COG0371), PksG (COG3425), HMG1 (COG1257), ERG12 (COG1577), ERG8 (COG3890), MVD1 (COG3407), Idi (COG1443), LldD (COG1304)
